Transport, Inner Membrane in Bacillus ndiopicus
Subsystem of EMBL GEMs Bacillus ndiopicus, a genome-scale metabolic model of Bacillus ndiopicus. It holds 59 reactions and 41 genes.
The model file names no subsystems; reactions are grouped by the subsystem or pathway that their identifiers have in BiGG, VMH, KEGG or MetaCyc, so a group may be only a fragment of its pathway.

1. 2-Acyl-sn-glycero-3-phosphoethanolamine (n-C12:0) transporter via facilitated diffusion (periplasm)
   2-Acyl-sn-glycero-3-phosphoethanolamine (n-C12:0) [periplasm] → 2-Acyl-sn-glycero-3-phosphoethanolamine (n-C12:0) [cytosol]

2. 2-Acyl-sn-glycero-3-phosphoethanolamine (n-C14:0) transporter via facilitated diffusion (periplasm)
   2-Acyl-sn-glycero-3-phosphoethanolamine (n-C14:0) [periplasm] → 2-Acyl-sn-glycero-3-phosphoethanolamine (n-C14:0) [cytosol]

3. 2-Acyl-sn-glycero-3-phosphoethanolamine (n-C14:1) transporter via facilitated diffusion (periplasm)
   2-Acyl-sn-glycero-3-phosphoethanolamine (n-C14:1) [periplasm] → 2-Acyl-sn-glycero-3-phosphoethanolamine (n-C14:1) [cytosol]

4. 2-Acyl-sn-glycero-3-phosphoethanolamine (n-C16:0) transporter via facilitated diffusion (periplasm)
   2-Acyl-sn-glycero-3-phosphoethanolamine (n-C16:0) [periplasm] → 2-Acyl-sn-glycero-3-phosphoethanolamine (n-C16:0) [cytosol]

5. 2-Acyl-sn-glycero-3-phosphoethanolamine (n-C18:0) transporter via facilitated diffusion (periplasm)
   2-Acyl-sn-glycero-3-phosphoethanolamine (n-C18:0) [periplasm] → 2-Acyl-sn-glycero-3-phosphoethanolamine (n-C18:0) [cytosol]

6. 2-Acyl-sn-glycero-3-phosphoethanolamine (n-C18:1) transporter via facilitated diffusion (periplasm)
   2-Acyl-sn-glycero-3-phosphoethanolamine (n-C18:1) [periplasm] → 2-Acyl-sn-glycero-3-phosphoethanolamine (n-C18:1) [cytosol]

7. 2DHGLCNkt tpp
   H+ [periplasm] + 2-Dehydro-D-gluconate [periplasm] → H+ [cytosol] + 2-Dehydro-D-gluconate [cytosol]

8. 4-hydroxybenzoaldehyde transport in via proton symport  (periplasm)
   H+ [periplasm] + 4-Hydroxybenzaldehyde [periplasm] → H+ [cytosol] + 4-Hydroxybenzaldehyde [cytosol]

9. 4 hydroxyphenylacetate transport in via proton symport periplasm
   H+ [periplasm] + 4-Hydroxyphenylacetate [periplasm] → H+ [cytosol] + 4-Hydroxyphenylacetate [cytosol]
   Genes: WP_042475172.1

10. D-alanyl-D-alanine (DalaDala) transport via ABC system (periplasm)
   ATP [cytosol] + H2O [cytosol] + D-Alanyl-D-alanine [periplasm] → ADP [cytosol] + D-Alanyl-D-alanine [cytosol] + H+ [cytosol] + Phosphate [cytosol]
   Genes: (WP_042477264.1 and WP_042478968.1 and WP_042478971.1 and WP_042479012.1 and WP_074432956.1) or (WP_042478878.1 and WP_042478971.1 and WP_042478972.1 and WP_042479012.1 and WP_074432956.1) or (WP_042478968.1 and WP_042478971.1 and WP_042478972.1 and WP_042479012.1 and WP_074432956.1)

11. Allantoin transport in via proton symport (periplasm)
   Allantoin [periplasm] + H+ [periplasm] ⇌ Allantoin [cytosol] + H+ [cytosol]
   Genes: WP_042477448.1

12. Arsenite transporter via sodium antiport (periplasm)
   Arsenite [cytosol] + Sodium [periplasm] → Sodium [cytosol] + Arsenite [periplasm]
   Genes: WP_042472614.1

13. Benzyl alcohol transport in via proton symport (periplasm)
   H+ [periplasm] + Benzyl alcohol [periplasm] → H+ [cytosol] + Benzyl alcohol [cytosol]

14. Benzoate transport in via proton symport (periplasm)
   H+ [periplasm] + Benzoate [periplasm] → H+ [cytosol] + Benzoate [cytosol]
   Genes: WP_042477774.1

15. Calcium transport via ABC system (periplasm), EC 3.6.3.8
   ATP [cytosol] + H2O [cytosol] + Calcium [periplasm] → ADP [cytosol] + Calcium [cytosol] + H+ [cytosol] + Phosphate [cytosol]

16. L-Cysteinylglycine (Cys-Gly) transport via ABC system (periplasm)
   ATP [cytosol] + H2O [cytosol] + Cys-Gly [periplasm] → ADP [cytosol] + Cys-Gly [cytosol] + H+ [cytosol] + Phosphate [cytosol]
   Genes: (WP_042477264.1 and WP_042478968.1 and WP_042478971.1 and WP_042479012.1 and WP_074432956.1) or (WP_042478878.1 and WP_042478971.1 and WP_042478972.1 and WP_042479012.1 and WP_074432956.1) or (WP_042478968.1 and WP_042478971.1 and WP_042478972.1 and WP_042479012.1 and WP_074432956.1)

17. CO2 transporter via diffusion (periplasm)
   CO2 [periplasm] ⇌ CO2 [cytosol]
   Genes: none (spontaneous)

18. Chromate transport via ABC system (periplasm)
   ATP [cytosol] + H2O [cytosol] + Chromate [periplasm] → ADP [cytosol] + H+ [cytosol] + Phosphate [cytosol] + Chromate [cytosol]
   Genes: WP_042477402.1 and WP_042477405.1 and WP_042477412.1 and WP_081797010.1

19. Ethanol reversible transport via diffusion (periplasm)
   Ethanol [periplasm] ⇌ Ethanol [cytosol]
   Genes: none (spontaneous)

20. Fatty-acid--CoA ligase (isovalerate transport via vectoral Co-A coupling)
   ATP [cytosol] + CoA [cytosol] + H+ [periplasm] + 3-Methylbutanoic acid [periplasm] → AMP [cytosol] + H+ [cytosol] + Diphosphate [cytosol] + Isovaleryl-CoA [cytosol]

21. Iron (II) transport via ABC system (GTP) (periplasm)
   GTP [cytosol] + H2O [cytosol] + Fe2+ [periplasm] → Fe2+ [cytosol] + GDP [cytosol] + H+ [cytosol] + Phosphate [cytosol]
   Genes: WP_042478248.1

22. Iron (III) transport via ABC system (GTP) (periplasm)
   GTP [cytosol] + H2O [cytosol] + Fe3+ [periplasm] → Fe3+ [cytosol] + GDP [cytosol] + H+ [cytosol] + Phosphate [cytosol]
   Genes: WP_042478248.1

23. Sn-glycerol-3-phosphoglycerol transport via ABC system (periplasm)
   ATP [cytosol] + H2O [cytosol] + Glycerophosphoglycerol [periplasm] → ADP [cytosol] + Glycerophosphoglycerol [cytosol] + H+ [cytosol] + Phosphate [cytosol]

24. Glycerol transport via channel (periplasm)
   Glycerol [cytosol] ⇌ Glycerol [periplasm]
   Genes: none (spontaneous)

25. H2O transport via diffusion (periplasm)
   H2O [periplasm] ⇌ H2O [cytosol]
   Genes: none (spontaneous)

26. L-alanyl-L-glutamate transport in via proton symport (periplasm)
   L-alanine-L-glutamate [periplasm] + H+ [periplasm] → L-alanine-L-glutamate [cytosol] + H+ [cytosol]
   Genes: WP_042477105.1

27. Methanol reversible transport via diffusion (periplasm)
   Methanol [periplasm] ⇌ Methanol [cytosol]
   Genes: none (spontaneous)

28. Oxalate:Formate antiporter (periplasm)
   Formate [cytosol] + Oxalate [periplasm] ⇌ Oxalate [cytosol] + Formate [periplasm]

29. Phosphatidylethanolamine transport via ABC system (n-C12:0, periplasm)
   ATP [cytosol] + H2O [cytosol] + Phosphatidylethanolamine (didodecanoyl, n-C12:0) [cytosol] → ADP [cytosol] + H+ [cytosol] + Phosphate [cytosol] + Phosphatidylethanolamine (didodecanoyl, n-C12:0) [periplasm]
   Genes: WP_042470504.1 or WP_042478926.1 or WP_042478966.1

30. Phosphatidylethanolamine transport via ABC system (n-C14:0, periplasm)
   ATP [cytosol] + H2O [cytosol] + Phosphatidylethanolamine (ditetradecanoyl, n-C14:0) [cytosol] → ADP [cytosol] + H+ [cytosol] + Phosphate [cytosol] + Phosphatidylethanolamine (ditetradecanoyl, n-C14:0) [periplasm]
   Genes: WP_042470504.1 or WP_042478926.1 or WP_042478966.1

31. Phosphatidylethanolamine transport via ABC system (n-C14:1, periplasm)
   ATP [cytosol] + H2O [cytosol] + Phosphatidylethanolamine (ditetradec-7-enoyl, n-C14:1) [cytosol] → ADP [cytosol] + H+ [cytosol] + Phosphate [cytosol] + Phosphatidylethanolamine (ditetradec-7-enoyl, n-C14:1) [periplasm]
   Genes: WP_042470504.1 or WP_042478926.1 or WP_042478966.1

32. Phosphatidylethanolamine transport via ABC system (n-C16:0, periplasm)
   ATP [cytosol] + H2O [cytosol] + Phosphatidylethanolamine (dihexadecanoyl, n-C16:0) [cytosol] → ADP [cytosol] + H+ [cytosol] + Phosphate [cytosol] + Phosphatidylethanolamine (dihexadecanoyl, n-C16:0) [periplasm]
   Genes: WP_042470504.1 or WP_042478926.1 or WP_042478966.1

33. Phosphatidylethanolamine transport via ABC system (n-C18:0, periplasm)
   ATP [cytosol] + H2O [cytosol] + Phosphatidylethanolamine (dioctadecanoyl, n-C18:0) [cytosol] → ADP [cytosol] + H+ [cytosol] + Phosphate [cytosol] + Phosphatidylethanolamine (dioctadecanoyl, n-C18:0) [periplasm]
   Genes: WP_042470504.1 or WP_042478926.1 or WP_042478966.1

34. Phosphatidylethanolamine transport via ABC system (n-C18:1, periplasm)
   ATP [cytosol] + H2O [cytosol] + Phosphatidylethanolamine (dioctadec-11-enoyl, n-C18:1) [cytosol] → ADP [cytosol] + H+ [cytosol] + Phosphate [cytosol] + Phosphatidylethanolamine (dioctadec-11-enoyl, n-C18:1) [periplasm]
   Genes: WP_042470504.1 or WP_042478926.1 or WP_042478966.1

35. Protoheme transport via ABC system (periplasm), EC 3.6.3.41
   ATP [cytosol] + H2O [cytosol] + Protoheme [cytosol] → ADP [cytosol] + H+ [cytosol] + Phosphate [cytosol] + Protoheme [periplasm]
   Genes: WP_042475088.1 and WP_042475096.1 and WP_042475832.1

36. Na+/Propionate symporter (periplasm)
   Sodium [periplasm] + Propionate (n-C3:0) [periplasm] → Sodium [cytosol] + Propionate (n-C3:0) [cytosol]

37. 3-phenylpropionate transport via proton symport, reversible (periplasm)
   H+ [periplasm] + Phenylpropanoate [periplasm] ⇌ H+ [cytosol] + Phenylpropanoate [cytosol]
   Genes: WP_042472499.1

38. L-Prolinylglycine (Pro-Gly) transport via ABC system (periplasm)
   ATP [cytosol] + H2O [cytosol] + L-Prolinylglycine [periplasm] → ADP [cytosol] + H+ [cytosol] + Phosphate [cytosol] + L-Prolinylglycine [cytosol]
   Genes: (WP_042477264.1 and WP_042478968.1 and WP_042478971.1 and WP_042479012.1 and WP_074432956.1) or (WP_042478878.1 and WP_042478971.1 and WP_042478972.1 and WP_042479012.1 and WP_074432956.1) or (WP_042478968.1 and WP_042478971.1 and WP_042478972.1 and WP_042479012.1 and WP_074432956.1)

39. D-ribose transport via ABC system (periplasm), EC 3.6.3.17
   ATP [cytosol] + H2O [cytosol] + D-Ribose [periplasm] → ADP [cytosol] + H+ [cytosol] + Phosphate [cytosol] + D-Ribose [cytosol]
   Genes: WP_042472042.1

40. L-serine via sodium symport (periplasm)
   Sodium [periplasm] + L-Serine [periplasm] → Sodium [cytosol] + L-Serine [cytosol]
   Genes: WP_042476376.1

41. Shikimate transport in via proton symport (periplasm)
   H+ [periplasm] + Shikimate [periplasm] → H+ [cytosol] + Shikimate [cytosol]
   Genes: WP_074432951.1

42. Sulfite transport via ABC system (periplasm)
   ATP [cytosol] + H2O [cytosol] + Sulfite [periplasm] → ADP [cytosol] + H+ [cytosol] + Phosphate [cytosol] + Sulfite [cytosol]
   Genes: WP_042477402.1 and WP_042477405.1 and WP_042477412.1 and WP_081797010.1

43. Spermidine transport out via proton antiport (periplasm)
   Spermidine [cytosol] + H+ [periplasm] → H+ [cytosol] + Spermidine [periplasm]
   Genes: WP_042470297.1 and WP_042472279.1

44. L-threonine  via sodium symport (periplasm)
   Sodium [periplasm] + L-Threonine [periplasm] → Sodium [cytosol] + L-Threonine [cytosol]
   Genes: WP_042476376.1

45. UHBZ1t LPAREN pp RPAREN
   H+ [periplasm] + 4-Hydroxybenzoate [periplasm] ⇌ 4-Hydroxybenzoate [cytosol] + H+ [cytosol]

46. L-arabinose transport via proton symport (periplasm)
   L-Arabinose [periplasm] + H+ [periplasm] ⇌ L-Arabinose [cytosol] + H+ [cytosol]

47. L-arabinose transport via proton antiport (periplasm)
   L-Arabinose [cytosol] + H+ [periplasm] → H+ [cytosol] + L-Arabinose [periplasm]
   Genes: WP_042477021.1

48. Arsenate reversible transport via symport (periplasm)
   H+ [periplasm] + Arsenate [periplasm] ⇌ Arsenate [cytosol] + H+ [cytosol]

49. Arsenate transporter via sodium antiport (periplasm)
   Arsenate [cytosol] + Sodium [periplasm] → Sodium [cytosol] + Arsenate [periplasm]
   Genes: WP_042472614.1

50. D-arabinose transport via proton symport (periplasm)
   H+ [periplasm] + D Arabinose [periplasm] → H+ [cytosol] + D Arabinose [cytosol]

51. D-arabinose transport via proton antiport (periplasm)
   H+ [periplasm] + D Arabinose [cytosol] → H+ [cytosol] + D Arabinose [periplasm]
   Genes: WP_042470255.1 or WP_042477021.1

52. Glutathione export via ABC system (cytoplasm to periplasm)
   ATP [cytosol] + Reduced glutathione [cytosol] + H2O [cytosol] → ADP [cytosol] + H+ [cytosol] + Phosphate [cytosol] + Reduced glutathione [periplasm]
   Genes: WP_042473143.1 or (WP_042474441.1 and WP_042474445.1)

53. Reduced glutathione via ABC system (periplasm)
   ATP [cytosol] + H2O [cytosol] + Reduced glutathione [periplasm] → ADP [cytosol] + Reduced glutathione [cytosol] + H+ [cytosol] + Phosphate [cytosol]
   Genes: (WP_042474477.1 and WP_042474479.1 and WP_042474482.1 and WP_042478290.1) or (WP_042474479.1 and WP_042474482.1 and WP_042478290.1 and WP_042478296.1)

54. Lactose transport via proton aniport (periplasm)
   Lactose [cytosol] + H+ [periplasm] → H+ [cytosol] + Lactose [periplasm]
   Genes: WP_042477021.1

55. Lactose transport via proton symport (periplasm)
   H+ [periplasm] + Lactose [periplasm] ⇌ H+ [cytosol] + Lactose [cytosol]

56. L-lysine transport in via proton symport (periplasm)
   H+ [periplasm] + L-Lysine [periplasm] → H+ [cytosol] + L-Lysine [cytosol]
   Genes: WP_042470115.1

57. L-lysine transport out via proton antiport (cytoplasm to periplasm)
   L-Lysine [cytosol] + H+ [periplasm] → H+ [cytosol] + L-Lysine [periplasm]
   Genes: WP_042476785.1

58. Melibiose transport in via symport (periplasm)
   H+ [periplasm] + Melibiose [periplasm] → H+ [cytosol] + Melibiose [cytosol]

59. Melibiose transport in via antiport (periplasm)
   Melibiose [cytosol] + H+ [periplasm] → H+ [cytosol] + Melibiose [periplasm]
   Genes: WP_042477021.1

Genes: WP_042475172.1, WP_042477264.1, WP_042478968.1, WP_042478971.1, WP_042479012.1, WP_074432956.1, WP_042478878.1, WP_042478972.1, WP_042477448.1, WP_042477021.1, WP_042472614.1, WP_042477774.1, WP_042477402.1, WP_042477405.1, WP_042477412.1, WP_081797010.1, WP_042470255.1, WP_042478248.1, WP_042473143.1, WP_042474441.1, WP_042474445.1, WP_042474477.1, WP_042474479.1, WP_042474482.1, WP_042478290.1, WP_042478296.1, WP_042477105.1, WP_042470115.1, WP_042476785.1, WP_042470504.1, WP_042478926.1, WP_042478966.1, WP_042475088.1, WP_042475096.1, WP_042475832.1, WP_042472499.1, WP_042472042.1, WP_042476376.1, WP_074432951.1, WP_042470297.1, WP_042472279.1